MapMan bin: Solute transport > primary active transport > P-type ATPase superfamily > P3 family
Species: Tripterygium wilfordii
Database: MapMan bin assignment (PLAZA 5.0)
Identifier: 24.1.2.3
Parent bin: Solute transport > primary active transport > P-type ATPase superfamily
Child terms with annotated genes: Solute transport > primary active transport > P-type ATPase superfamily > P3 family > P3A-type proton-translocating ATPase (AHA) (13)

Solute transport > primary active transport > P-type ATPase superfamily > P3 family > P3A-type proton-translocating ATPase (AHA) (13):
- TWI12G1019
- TWI14G0403
- TWI18G1103
- TWI23G1262
- TWI32G0768
- TWI32G1164
- TWI34G0340
- TWI34G1378
- TWI34G1486
- TWI59G0370
- TWI60G1321
- TWI63G0285
- TWI81G0433
